Pathway: Glucagon signaling pathway - Vulpes vulpes (red fox)
KEGG pathway vvp04922
Organism: Vulpes vulpes (red fox) (Eukaryotes > Animals > Mammals > Carnivora)
The steps and any description are KEGG's general ones. This genome's genes are matched to them by orthology.
Class: Organismal Systems > Endocrine system

[Interactions and regulation (reference wiring, genes placed by orthology)]
Key: -> activation, -| inhibition, => induced expression, =| repressed expression, --- binding, -+- dissociation, ..> indirect effect, -/- lost interaction, ... state change.
AKT3/AKT2/AKT1 -> PDE3B
PDE3B -| 3',5'-Cyclic AMP
3',5'-Cyclic AMP -> PRKACA/PRKACB
PRKACA/PRKACB -> CREB1 group (CREB1, ATF2, ATF4, CREB3L2, CREB3L4, CREB3L1, CREB3, CREB3L3, CREB5); ITPR1/ITPR2/ITPR3; PFKFB1; the complex of PHKA1 group (PHKA1, PHKA2, PHKB, PHKG2, PHKG1) + CALM1 group (CALM1, CALML5, CALM2, CALML6, CALML4, CALM3, CALML3, 112927180 [CALM]) (phosphorylation)
PRKACA/PRKACB -| SIK2; GYS2/GYS1; PKM (phosphorylation)
PRKACA/PRKACB -> PPP4R3A group (PPP4R3A, PPP4R3B, PPP4C, 112919034 [SMEK]); PRKAA2 group (PRKAA2, PRKAA1, PRKAB2, PRKAB1, PRKAG2, PRKAG1, PRKAG3) (indirect effect)
CREB1 group ... CREB1 group
PPP4R3A group -| CRTC2 (dephosphorylation)
CRTC2 ... CRTC2
SIK2 -| CRTC2 (phosphorylation)
PRKAA2 group -| ACACA/ACACB (phosphorylation)
the complex of PHKA1 group + CALM1 group -> PYGL/PYGM/PYGB (phosphorylation)
the complex of CREB1 group + CRTC2 + CREBBP/EP300 => PPARGC1A; SIK1; G6PC3/G6PC1/G6PC2; PCK2/PCK1; CPT1A/CPT1B/CPT1C
PPARGC1A ... PPARGC1A
SIK1 -| CRTC2 (phosphorylation)
GCG -> GCGR
GCGR -> GNAS/112932169 [GNAS]; 112922087 [GNAQ]
112922087 [GNAQ] -> PLCB2 group (PLCB2, PLCB3, PLCB4, PLCB1)
PLCB2 group -> D-myo-Inositol 1,4,5-trisphosphate
D-myo-Inositol 1,4,5-trisphosphate -> ITPR1/ITPR2/ITPR3
GNAS/112932169 [GNAS] -> ADCY2
ADCY2 -> 3',5'-Cyclic AMP
Calcium cation -> CAMK2B group (CAMK2B, CAMK2G, CAMK2A, CAMK2D); PPP3CA group (PPP3CA, PPP3CB, PPP3CC, PPP3R2, PPP3R1)
PPP3CA group -> CRTC2 (dephosphorylation)
CAMK2B group -> FOXO1 (phosphorylation, indirect effect)
FOXO1 ... FOXO1
the complex of PPARGC1A + PPARA => G6PC3/G6PC1/G6PC2; PCK2/PCK1; CPT1A/CPT1B/CPT1C
the complex of PPARGC1A + FOXO1 => G6PC3/G6PC1/G6PC2; PCK2/PCK1; CPT1A/CPT1B/CPT1C
Malonyl-CoA -| CPT1A/CPT1B/CPT1C
PRMT1 -> FOXO1
beta-D-Fructose 2,6-bisphosphate -> PFKL/PFKM/PFKP
beta-D-Fructose 2,6-bisphosphate -| FBP1/FBP2

[Genes]
112911557: L-lactate dehydrogenase C chain [K00016; EC 1.1.1.27]
112911560: L-lactate dehydrogenase A chain isoform X1 [K00016; EC 1.1.1.27]
LDHB (112917225): L-lactate dehydrogenase B chain [K00016; EC 1.1.1.27]
112919141: L-lactate dehydrogenase B chain [K00016; EC 1.1.1.27]
112921337: L-lactate dehydrogenase A chain-like [K00016; EC 1.1.1.27]
112927225: L-lactate dehydrogenase B chain-like [K00016; EC 1.1.1.27]
112933638: L-lactate dehydrogenase B chain-like [K00016; EC 1.1.1.27]
112935118: L-lactate dehydrogenase A-like 6A [K00016; EC 1.1.1.27]
PDHA1 (112919127): pyruvate dehydrogenase E1 component subunit alpha, somatic form, mitochondrial [K00161; EC 1.2.4.1]
PDHB (112909620): pyruvate dehydrogenase E1 component subunit beta, mitochondrial [K00162; EC 1.2.4.1]
PYGL (112921440): glycogen phosphorylase, liver form isoform X1 [K00688; EC 2.4.1.1]
PYGM (112924300): glycogen phosphorylase, muscle form [K00688; EC 2.4.1.1]
PYGB (112933248): glycogen phosphorylase, brain form isoform X1 [K00688; EC 2.4.1.1]
GYS2 (112917536): glycogen [starch] synthase, liver [K00693; EC 2.4.1.11]
GYS1 (112931234): glycogen [starch] synthase, muscle [K00693; EC 2.4.1.11]
PFKL (112909527): ATP-dependent 6-phosphofructokinase, liver type [K00850; EC 2.7.1.11]
PFKM (112921217): ATP-dependent 6-phosphofructokinase, muscle type [K00850; EC 2.7.1.11]
PFKP (112933776): ATP-dependent 6-phosphofructokinase, platelet type [K00850; EC 2.7.1.11]
PHKG2 (112929247): phosphorylase b kinase gamma catalytic chain, liver/testis isoform isoform X1 [K00871; EC 2.7.11.19]
PHKG1 (112934117): phosphorylase b kinase gamma catalytic chain, skeletal muscle/heart isoform isoform X1 [K00871; EC 2.7.11.19]
PKM (112934161): pyruvate kinase PKM isoform X1 [K00873; EC 2.7.1.40]
G6PC3 (112910664): glucose-6-phosphatase 3 [K01084; EC 3.1.3.9]
G6PC1 (112910824): glucose-6-phosphatase [K01084; EC 3.1.3.9]
G6PC2 (112916524): glucose-6-phosphatase 2 [K01084; EC 3.1.3.9]
PCK2 (112926529): phosphoenolpyruvate carboxykinase [GTP], mitochondrial [K01596; EC 4.1.1.32]
PCK1 (112932263): phosphoenolpyruvate carboxykinase, cytosolic [GTP] [K01596; EC 4.1.1.32]
PGAM2 (112911686): phosphoglycerate mutase 2 [K01834; EC 5.4.2.11]
PGAM1 (112914365): phosphoglycerate mutase 1 [K01834; EC 5.4.2.11]
ACACB (112910485): acetyl-CoA carboxylase 2 isoform X1 [K01946; EC 6.4.1.2, 6.3.4.14, 2.1.3.15]
CALM1 (112907343): calmodulin-1 [K02183]
CALML5 (112907557): calmodulin-like protein 5 [K02183]
CALM2 (112915227): calmodulin-2 [K02183]
CALML6 (112926172): calmodulin-like protein 6 isoform X1 [K02183]
112927180: calmodulin-alpha-like [K02183]
CALML4 (112930936): calmodulin-like protein 4 [K02183]
CALM3 (112931188): calmodulin-3 [K02183]
CALML3 (112933710): calmodulin-like protein 3 [K02183]
FBP1 (112908705): fructose-1,6-bisphosphatase 1 isoform X1 [K03841; EC 3.1.3.11]
FBP2 (112908710): fructose-1,6-bisphosphatase isozyme 2 [K03841; EC 3.1.3.11]
PRKACA (112908063): cAMP-dependent protein kinase catalytic subunit alpha [K04345; EC 2.7.11.11]
PRKACB (112924478): cAMP-dependent protein kinase catalytic subunit beta isoform X1 [K04345; EC 2.7.11.11]
PPP3CA (112908364): serine/threonine-protein phosphatase 2B catalytic subunit alpha isoform isoform X1 [K04348; EC 3.1.3.16]
PPP3CB (112924308): serine/threonine-protein phosphatase 2B catalytic subunit beta isoform isoform X1 [K04348; EC 3.1.3.16]
PPP3CC (112926818): serine/threonine-protein phosphatase 2B catalytic subunit gamma isoform isoform X1 [K04348; EC 3.1.3.16]
ATF4 (112934037): cyclic AMP-dependent transcription factor ATF-4 [K04374]
ATF2 (112916383): cyclic AMP-dependent transcription factor ATF-2 isoform X1 [K04450]
AKT3 (112923528): RAC-gamma serine/threonine-protein kinase isoform X1 [K04456; EC 2.7.11.1]
AKT2 (112928376): RAC-beta serine/threonine-protein kinase [K04456; EC 2.7.11.1]
AKT1 (112930303): RAC-alpha serine/threonine-protein kinase isoform X1 [K04456; EC 2.7.11.1]
CREBBP (112923265): CREB-binding protein isoform X1 [K04498; EC 2.3.1.48]
EP300 (112934069): histone acetyltransferase p300 isoform X1 [K04498; EC 2.3.1.48]
CAMK2B (112911701): calcium/calmodulin-dependent protein kinase type II subunit beta [K04515; EC 2.7.11.17]
CAMK2G (112924513): calcium/calmodulin-dependent protein kinase type II subunit gamma isoform X1 [K04515; EC 2.7.11.17]
CAMK2A (112927337): calcium/calmodulin-dependent protein kinase type II subunit alpha isoform X1 [K04515; EC 2.7.11.17]
CAMK2D (112931026): calcium/calmodulin-dependent protein kinase type II subunit delta isoform X1 [K04515; EC 2.7.11.17]
GCGR (112920897): LOW QUALITY PROTEIN: glucagon receptor [K04583]
GNAS (112932168): guanine nucleotide-binding protein G(s) subunit alpha isoforms XLas isoform X1 [K04632]
112932169: neuroendocrine secretory protein 55 [K04632]
112922087: guanine nucleotide-binding protein G(q) subunit alpha [K04634]
ITPR1 (112913302): inositol 1,4,5-trisphosphate receptor type 1 [K04958]
ITPR2 (112917203): inositol 1,4,5-trisphosphate receptor type 2 [K04959]
ITPR3 (112913900): inositol 1,4,5-trisphosphate receptor type 3 isoform X1 [K04960]
GCG (112916532): glucagon [K05259]
PLCB2 (112919942): 1-phosphatidylinositol 4,5-bisphosphate phosphodiesterase beta-2 isoform X1 [K05858; EC 3.1.4.11]
PLCB3 (112924037): 1-phosphatidylinositol 4,5-bisphosphate phosphodiesterase beta-3 [K05858; EC 3.1.4.11]
PLCB4 (112930053): 1-phosphatidylinositol 4,5-bisphosphate phosphodiesterase beta-4 isoform X1 [K05858; EC 3.1.4.11]
PLCB1 (112930054): 1-phosphatidylinositol 4,5-bisphosphate phosphodiesterase beta-1 isoform X1 [K05858; EC 3.1.4.11]
CREB1 (112922611): cyclic AMP-responsive element-binding protein 1 isoform X1 [K05870]
PPP3R2 (112930770): calcineurin subunit B type 2 [K06268]
PPP3R1 (112934379): calcineurin subunit B type 1 [K06268]
PHKA1 (112907641): phosphorylase b kinase regulatory subunit alpha, skeletal muscle isoform isoform X1 [K07190]
PHKA2 (112919129): phosphorylase b kinase regulatory subunit alpha, liver isoform isoform X1 [K07190]
PHKB (112931643): phosphorylase b kinase regulatory subunit beta isoform X1 [K07190]
PRKAA2 (112926098): 5'-AMP-activated protein kinase catalytic subunit alpha-2 isoform X1 [K07198; EC 2.7.11.31]
PRKAA1 (112933502): 5'-AMP-activated protein kinase catalytic subunit alpha-1 isoform X1 [K07198; EC 2.7.11.31]
PRKAB2 (112907666): 5'-AMP-activated protein kinase subunit beta-2 isoform X1 [K07199]
PRKAB1 (112932888): 5'-AMP-activated protein kinase subunit beta-1 [K07199]
PRKAG2 (112916245): 5'-AMP-activated protein kinase subunit gamma-2 [K07200]
PRKAG1 (112921100): 5'-AMP-activated protein kinase subunit gamma-1 isoform X1 [K07200]
PRKAG3 (112922478): 5'-AMP-activated protein kinase subunit gamma-3 [K07200]
FOXO1 (112918703): forkhead box protein O1 [K07201]
PPARGC1A (112918943): peroxisome proliferator-activated receptor gamma coactivator 1-alpha isoform X1 [K07202]
PPARA (112935821): peroxisome proliferator-activated receptor alpha [K07294]
SLC2A1 (112908208): MFS transporter, SP family, solute carrier family 2 (facilitated glucose transporter), member 1 [K07299]
SLC2A2 (112926672): MFS transporter, SP family, solute carrier family 2 (facilitated glucose transporter), member 2 [K07593]
ADCY2 (112934273): adenylate cyclase type 2 [K08042; EC 4.6.1.1]
CPT1A (112924162): carnitine O-palmitoyltransferase 1, liver isoform [K08765; EC 2.3.1.21]
CREB5 (112915694): cyclic AMP-responsive element-binding protein 5 [K09047]
CREB3L2 (112908881): cyclic AMP-responsive element-binding protein 3-like protein 2 [K09048]
CREB3L4 (112918871): cyclic AMP-responsive element-binding protein 3-like protein 4 isoform X1 [K09048]
CREB3L1 (112924095): cyclic AMP-responsive element-binding protein 3-like protein 1 [K09048]
CREB3 (112930843): cyclic AMP-responsive element-binding protein 3 isoform X1 [K09048]
CREB3L3 (112935546): cyclic AMP-responsive element-binding protein 3-like protein 3 [K09048]
ACACA (112917969): acetyl-CoA carboxylase 1 isoform X1 [K11262; EC 6.4.1.2, 6.3.4.14, 2.1.3.15]
SIRT1 (112927672): NAD-dependent protein deacetylase sirtuin-1 [K11411; EC 2.3.1.286]
PRMT1 (112931339): protein arginine N-methyltransferase 1 isoform X1 [K11434; EC 2.1.1.319]
GCK (112911707): glucokinase [K12407; EC 2.7.1.2]
PDE3B (112926998): cGMP-inhibited 3',5'-cyclic phosphodiesterase B [K13296; EC 3.1.4.17]
PPP4C (112929205): serine/threonine-protein phosphatase 4 catalytic subunit isoform X1 [K15423; EC 3.1.3.16]
SIK2 (112925971): LOW QUALITY PROTEIN: serine/threonine-protein kinase SIK2 [K16311; EC 2.7.11.1]
CRTC2 (112918870): CREB-regulated transcription coactivator 2 [K16333]
PPP4R3A (112907319): serine/threonine-protein phosphatase 4 regulatory subunit 3A isoform X1 [K17491]
PPP4R3B (112915262): serine/threonine-protein phosphatase 4 regulatory subunit 3B isoform X1 [K17491]
112919034: serine/threonine-protein phosphatase 4 regulatory subunit 3B-like [K17491]
SIK1 (112908006): serine/threonine-protein kinase SIK1 [K19008; EC 2.7.11.1]
PFKFB1 (112912372): 6-phosphofructo-2-kinase/fructose-2, 6-bisphosphatase 1 [K19028; EC 2.7.1.105, 3.1.3.46]
CPT1B (112935810): carnitine O-palmitoyltransferase 1, muscle isoform [K19523; EC 2.3.1.21]
CPT1C (112931178): carnitine O-palmitoyltransferase 1, brain isoform [K19524; EC 2.3.1.21]
